Phospholipid metabolism in Calcarius ornatus

Class: Lipid metabolism. Proteins placed by automatic annotation (unreviewed entries).

Member: phosphatidate phosphatase (EC 3.1.3.4); diacylglycerol diphosphate phosphatase (EC 3.6.1.75); 2-lysophosphatidate phosphatase (EC 3.1.3.106). Genes: Plpp1 (CALORN_R06040, A0A851ZM63)
  a 1,2-diacyl-sn-glycero-3-phosphate + H2O = a 1,2-diacyl-sn-glycerol + phosphate [RHEA:27429]
  a monoacyl-sn-glycero-3-phosphate + H2O = a monoacylglycerol + phosphate [RHEA:46736]
  (9Z)-octadecenoyl-sn-glycero-3-phosphate + H2O = (9Z-octadecenoyl)-glycerol + phosphate [RHEA:50884]
  1,2-dihexadecanoyl-sn-glycero-3-phosphate + H2O = 1,2-dihexadecanoyl-sn-glycerol + phosphate [RHEA:43236]
  1,2-di-(9Z-octadecenoyl)-sn-glycero-3-phosphate + H2O = 1,2-di-(9Z-octadecenoyl)-sn-glycerol + phosphate [RHEA:43244]
  N-(octanoyl)-sphing-4-enine-1-phosphate + H2O = N-octanoylsphing-4-enine + phosphate [RHEA:62040]
  N-(9Z-octadecenoyl)-ethanolamine phosphate + H2O = N-(9Z-octadecenoyl) ethanolamine + phosphate [RHEA:62160]
  an N-acylsphing-4-enine 1-phosphate + H2O = an N-acylsphing-4-enine + phosphate [RHEA:33743]
  sphing-4-enine 1-phosphate + H2O = sphing-4-enine + phosphate [RHEA:27518]
  1-(9Z-octadecenoyl)-sn-glycero-3-phosphate + H2O = 1-(9Z-octadecenoyl)-sn-glycerol + phosphate [RHEA:39835]
  a 1,2-diacyl-sn-glycerol 3-diphosphate + H2O = a 1,2-diacyl-sn-glycero-3-phosphate + phosphate + H(+) [RHEA:27449]
  a 1-acyl-sn-glycero-3-phosphate + H2O = a 1-acyl-sn-glycerol + phosphate [RHEA:33155]
  1-hexadecanoyl-2-(9Z-octadecenoyl)-sn-glycero-3-phosphate + H2O = 1-hexadecanoyl-2-(9Z-octadecenoyl)-sn-glycerol + phosphate [RHEA:41255]
Other members. Genes: Plpp4 (CALORN_R07768, A0A852A2N4), Lpcat1 (CALORN_R03925, A0A852AA52), Plpp5 (CALORN_R07909, A0A852AKS3)
